Ubiquinone and other terpenoid-quinone biosynthesis - Acinetobacter bouvetii
KEGG pathway abou00130
Organism: Acinetobacter bouvetii (Prokaryotes > Bacteria > other Gammaproteobacteria > Acinetobacter)
Genes are placed on KEGG's reference pathway by orthology. The organism may not use every step.
Class: Metabolism > Metabolism of cofactors and vitamins

Ubiquinone (UQ), also called coenzyme Q, and plastoquinone (PQ) are electron carriers in oxidative phosphorylation and photosynthesis, respectively. The quinoid nucleus of ubiquinone is derived from the shikimate pathway; 4-hydroxybenzoate is directly formed from chorismate in bacteria, while it can be formed from either chorismate or tyrosine in yeast. The following biosynthesis of terpenoid moiety involves reactions of prenylation, decarboxylation, and three hydroxylations alternating with three methylations. The order of these reactions are somewhat different between bacteria and yeast. Phylloquinone (vitamin K1), menaquinone (vitamin K2), and tocopherol (vitamin E) are fat-soluble vitamins. Phylloquinone is a compound present in all photosynthetic plants serving as a cofactor for photosystem I-mediated electron transport. Menaquinone is an obligatory component of the electron-transfer pathway in bacteria.

Ubiquinone biosynthesis, prokaryotes, chorismate (+ polyprenyl-PP) => ubiquinol (module M00117, partly present):
(1) Chorismate <=> 4-Hydroxybenzoate. 4-Hydroxybenzoate + Pyruvate <=> Chorismate (R01302, EC 4.1.3.40). Catalysed by chorismate lyase: ubiC (ACBO_09420).
(2) 4-Hydroxybenzoate + all-trans-Polyprenyl diphosphate => 4-Hydroxy-3-polyprenylbenzoate. all-trans-Polyprenyl diphosphate + 4-Hydroxybenzoate <=> 4-Hydroxy-3-polyprenylbenzoate + Diphosphate (R05000, EC 2.5.1.39). Catalysed by 4-hydroxybenzoate polyprenyltransferase: ubiA (ACBO_09430).
(3) 4-Hydroxy-3-polyprenylbenzoate => 2-Polyprenylphenol. Reaction R04985. No gene is listed for this step.
(4) 2-Polyprenylphenol => 2-Polyprenyl-6-hydroxyphenol. 2-Polyprenylphenol + NADPH + H+ + Oxygen <=> 2-Polyprenyl-6-hydroxyphenol + NADP+ + H2O (R08768, EC 1.14.13.240). Catalysed by 2-polyprenylphenol 6-hydroxylase: ubiF (ACBO_22310).
(5) 2-Polyprenyl-6-hydroxyphenol => 2-Polyprenyl-6-methoxyphenol. 2-Polyprenyl-6-hydroxyphenol + S-Adenosyl-L-methionine <=> 2-Polyprenyl-6-methoxyphenol + S-Adenosyl-L-homocysteine (R08769, EC 2.1.1.222). Catalysed by 2-polyprenyl-6-hydroxyphenyl methylase / 3-demethylubiquinone-9 3-methyltransferase: ubiG (ACBO_30510).
(6) 2-Polyprenyl-6-methoxyphenol => 2-Methoxy-6-all-trans-polyprenyl-1,4-benzoquinol. 2-Polyprenyl-6-methoxyphenol + Oxygen <=> 2-Methoxy-6-all-trans-polyprenyl-1,4-benzoquinol + H2O (R12658, EC 1.14.13.-). Catalysed by 2-octaprenyl-6-methoxyphenol hydroxylase: ubiH (ACBO_22320).
(7) 2-Methoxy-6-all-trans-polyprenyl-1,4-benzoquinol => 5-Methoxy-2-methyl-3-(all-trans-polyprenyl)benzene-1,4-diol. S-Adenosyl-L-methionine + 2-Methoxy-6-all-trans-polyprenyl-1,4-benzoquinol <=> S-Adenosyl-L-homocysteine + 5-Methoxy-2-methyl-3-(all-trans-polyprenyl)benzene-1,4-diol (R09737, EC 2.1.1.201). Catalysed by demethylmenaquinone methyltransferase / 2-methoxy-6-polyprenyl-1,4-benzoquinol methylase: ubiE (ACBO_28310).
(8) 5-Methoxy-2-methyl-3-(all-trans-polyprenyl)benzene-1,4-diol => 3-Demethylubiquinol. 5-Methoxy-2-methyl-3-(all-trans-polyprenyl)benzene-1,4-diol + Reduced acceptor + Oxygen <=> 3-Demethylubiquinol + Acceptor + H2O (R12067, EC 1.14.99.60). Catalysed by 3-demethoxyubiquinol 3-hydroxylase: coq7 (ACBO_18400).
(9) 3-Demethylubiquinol => Ubiquinol. S-Adenosyl-L-methionine + 3-Demethylubiquinol <=> S-Adenosyl-L-homocysteine + Ubiquinol (R12657, EC 2.1.1.64). Catalysed by 2-polyprenyl-6-hydroxyphenyl methylase / 3-demethylubiquinone-9 3-methyltransferase: ubiG.

Further reactions:
- Chorismate <=> Isochorismate (R01717, EC 5.4.4.2). Catalysed by isochorismate synthase: entC (ACBO_17350).
- Demethylmenaquinol => Menaquinol. Demethylmenaquinol + S-Adenosyl-L-methionine <=> Menaquinol + S-Adenosyl-L-homocysteine (R09736, EC 2.1.1.163). Catalysed by demethylmenaquinone methyltransferase / 2-methoxy-6-polyprenyl-1,4-benzoquinol methylase: ubiE.
- Phylloquinone => Phylloquinol. Phylloquinone + NADH + H+ <=> Phylloquinol + NAD+ (R03816, EC 1.6.5.2). Catalysed by NAD(P)H dehydrogenase (quinone): ACBO_04390, wrbA (ACBO_08840); NAD(P)H dehydrogenase (quinone): ACBO_20180.
- Links 2-Polyprenyl-3-methyl-6-methoxy-1,4-benzoquinone and 2-Polyprenyl-3-methyl-5-hydroxy-6-methoxy-1,4-benzoquinone. 2-Polyprenyl-3-methyl-6-methoxy-1,4-benzoquinone + Reduced acceptor + Oxygen <=> 2-Polyprenyl-3-methyl-5-hydroxy-6-methoxy-1,4-benzoquinone + Acceptor + H2O (R08775, EC 1.14.13.-). Catalysed by 3-demethoxyubiquinol 3-hydroxylase: coq7.
- Menaquinone => Menaquinol. Menaquinone + H+ + NADH <=> Menaquinol + NAD+ (R02964, EC 1.6.5.2). Catalysed by NAD(P)H dehydrogenase (quinone): ACBO_04390, wrbA; NAD(P)H dehydrogenase (quinone): ACBO_20180.
- 3-(4-Hydroxyphenyl)pyruvate => Homogentisate. 3-(4-Hydroxyphenyl)pyruvate + Oxygen <=> Homogentisate + CO2 (R02521, EC 1.13.11.27). Catalysed by 4-hydroxyphenylpyruvate dioxygenase: hpd (ACBO_07740).
- 2-Polyprenyl-6-methoxyphenol + Oxygen <=> 2-Polyprenyl-6-methoxy-1,4-benzoquinone + H2O (R08773, EC 1.14.13.-). Catalysed by 2-octaprenyl-6-methoxyphenol hydroxylase: ubiH.
- 2-Polyprenyl-6-methoxy-1,4-benzoquinone + S-Adenosyl-L-methionine <=> 2-Polyprenyl-3-methyl-6-methoxy-1,4-benzoquinone + S-Adenosyl-L-homocysteine (R08774). Catalysed by demethylmenaquinone methyltransferase / 2-methoxy-6-polyprenyl-1,4-benzoquinol methylase: ubiE.
